One carbon pool by folate in Saccharomyces cerevisiae S288C
Subsystem of ecYeastGEM (ecModels, model), a genome-scale metabolic model of Saccharomyces cerevisiae S288C. It holds 48 reactions and 20 genes.

1. 5-formethyltetrahydrofolate cyclo-ligase (No1)
   5-formyltetrahydrofolic acid + ATP + 0.00027778 prot_P40099 → 5,10-methenyl-THF + ADP + phosphate  (cytoplasm)
   Genes: FAU1

2. methenyltetrahydrofolate cyclohydrolase (No1)
   5,10-methenyl-THF + H2O + 3.2015e-07 prot_P07245 → 10-formyl-THF + H+  (cytoplasm)
   Genes: ADE3

3. glycinamide ribotide transformylase (No1)
   10-formyl-THF + 5-phospho-ribosyl-glycineamide + 3.7037e-05 prot_P04161 → 5'-phosphoribosyl-N-formylglycineamide + H+ + THF  (cytoplasm)
   Genes: ADE8

4. formate-tetrahydrofolate ligase (No1)
   ATP + formate + THF + 4.5687e-05 prot_P07245 → 10-formyl-THF + ADP + phosphate  (cytoplasm)
   Genes: ADE3

5. phosphoribosylaminoimidazolecarboxamide formyltransferase (arm)
   10-formyl-THF + AICAR → pmet_r_0912  (cytoplasm)
   Genes: ADE16 or ADE17

6. phosphoribosylaminoimidazolecarboxamide formyltransferase (No1)
   3.23e-05 prot_P54113 + pmet_r_0912 → phosphoribosyl-formamido-carboxamide + THF  (cytoplasm)
   Genes: ADE16

7. inosine monophosphate cyclohydrolase (arm)
   phosphoribosyl-formamido-carboxamide → pmet_r_0570  (cytoplasm)
   Genes: ADE16 or ADE17

8. inosine monophosphate cyclohydrolase (No1)
   pmet_r_0570 + 3.23e-05 prot_P54113 → H2O + IMP  (cytoplasm)
   Genes: ADE16

9. inosine monophosphate cyclohydrolase (reversible) (arm)
   H2O + IMP → pmet_r_0570_REV  (cytoplasm)
   Genes: ADE16 or ADE17

10. inosine monophosphate cyclohydrolase (reversible) (No1)
   3.23e-05 prot_P54113 + pmet_r_0570_REV → phosphoribosyl-formamido-carboxamide  (cytoplasm)
   Genes: ADE16

11. phosphoribosylaminoimidazolecarboxamide formyltransferase (reversible) (arm)
   phosphoribosyl-formamido-carboxamide + THF → pmet_r_0912_REV  (cytoplasm)
   Genes: ADE16 or ADE17

12. phosphoribosylaminoimidazolecarboxamide formyltransferase (reversible) (No1)
   3.23e-05 prot_P54113 + pmet_r_0912_REV → 10-formyl-THF + AICAR  (cytoplasm)
   Genes: ADE16

13. formate-tetrahydrofolate ligase (reversible) (No1)
   10-formyl-THF + ADP + phosphate + 3.2015e-07 prot_P07245 → ATP + formate + THF  (cytoplasm)
   Genes: ADE3

14. glycine hydroxymethyltransferase (No1)
   L-serine + THF + 1.8519e-05 prot_P37291 → 5,10-methylenetetrahydrofolate + H2O + L-glycine  (cytoplasm)
   Genes: SHM2

15. 5,10-methylenetetrahydrofolate reductase (NADPH) (arm)
   5,10-methylenetetrahydrofolate + H+ + NADPH → pmet_r_0080  (cytoplasm)
   Genes: MET13 or MET12

16. 5,10-methylenetetrahydrofolate reductase (NADPH) (No1)
   pmet_r_0080 + 1.7361e-06 prot_P53128 → 5-methyltetrahydrofolate + NADP(+)  (cytoplasm)
   Genes: MET13

17. methylenetetrahydrofolate dehydrogenase (NADP) (No1)
   5,10-methylenetetrahydrofolate + NADP(+) + 3.2015e-07 prot_P07245 → 5,10-methenyl-THF + NADPH  (cytoplasm)
   Genes: ADE3

18. methylenetetrahydrofolate dehydrogenase (NADP) (reversible) (No1)
   5,10-methenyl-THF + NADPH + 3.2015e-07 prot_P07245 → 5,10-methylenetetrahydrofolate + NADP(+)  (cytoplasm)
   Genes: ADE3

19. methylenetetrahydrofolate dehydrogenase (NAD) (No1)
   5,10-methylenetetrahydrofolate + NAD + 9.6451e-06 prot_Q02046 → 5,10-methenyl-THF + NADH  (cytoplasm)
   Genes: MTD1

20. thymidylate synthase (No1)
   5,10-methylenetetrahydrofolate + dUMP + 5.787e-06 prot_P06785 → dihydrofolic acid + dTMP  (cytoplasm)
   Genes: CDC21

21. dihydrofolate reductase (No1)
   dihydrofolic acid + H+ + NADPH + 4.5612e-06 prot_P07807 → NADP(+) + THF  (cytoplasm)
   Genes: DFR1

22. glycine hydroxymethyltransferase (reversible) (No1)
   5,10-methylenetetrahydrofolate + H2O + L-glycine + 1.7581e-05 prot_P37291 → L-serine + THF  (cytoplasm)
   Genes: SHM2

23. 5,10-methylenetetrahydrofolate reductase (NADPH) (No2)
   pmet_r_0080 + 1.7361e-06 prot_P46151 → 5-methyltetrahydrofolate + NADP(+)  (cytoplasm)
   Genes: MET12

24. methenyltetrahydrofolate cyclohydrolase (reversible) (No1)
   10-formyl-THF + H+ + 3.2015e-07 prot_P07245 → 5,10-methenyl-THF + H2O  (cytoplasm)
   Genes: ADE3

25. phosphoribosylaminoimidazolecarboxamide formyltransferase (reversible) (No2)
   3.23e-05 prot_P38009 + pmet_r_0912_REV → 10-formyl-THF + AICAR  (cytoplasm)
   Genes: ADE17

26. inosine monophosphate cyclohydrolase (reversible) (No2)
   3.23e-05 prot_P38009 + pmet_r_0570_REV → phosphoribosyl-formamido-carboxamide  (cytoplasm)
   Genes: ADE17

27. inosine monophosphate cyclohydrolase (No2)
   pmet_r_0570 + 3.23e-05 prot_P38009 → H2O + IMP  (cytoplasm)
   Genes: ADE17

28. phosphoribosylaminoimidazolecarboxamide formyltransferase (No2)
   3.23e-05 prot_P38009 + pmet_r_0912 → phosphoribosyl-formamido-carboxamide + THF  (cytoplasm)
   Genes: ADE17

29. dihydrofolate reductase (No1)
   dihydrofolic acid [mitochondrion] + H+ [mitochondrion] + NADPH [mitochondrion] + 4.5612e-06 prot_P07807 [cytoplasm] → NADP(+) [mitochondrion] + THF [mitochondrion]
   Genes: DFR1

30. methylenetetrahydrofolate dehydrogenase (NADP) (No1)
   5,10-methylenetetrahydrofolate [mitochondrion] + NADP(+) [mitochondrion] + 3.2015e-07 prot_P09440 [cytoplasm] → 5,10-methenyl-THF [mitochondrion] + NADPH [mitochondrion]
   Genes: MIS1

31. methenyltetrahydrifikate cyclohydrolase (No1)
   5,10-methenyl-THF [mitochondrion] + H2O [mitochondrion] + 3.2015e-07 prot_P09440 [cytoplasm] → 10-formyl-THF [mitochondrion] + H+ [mitochondrion]
   Genes: MIS1

32. methionyl-tRNA formyltransferase (No1)
   10-formyl-THF [mitochondrion] + Met-tRNA(Met) [mitochondrion] + 0.0021368 prot_P32785 [cytoplasm] → fMet-tRNA(fMet) [mitochondrion] + H+ [mitochondrion] + THF [mitochondrion]
   Genes: FMT1

33. formate-tetrahydrofolate ligase (No1)
   ATP [mitochondrion] + formate [mitochondrion] + THF [mitochondrion] + 4.5687e-05 prot_P09440 [cytoplasm] → 10-formyl-THF [mitochondrion] + ADP [mitochondrion] + phosphate [mitochondrion]
   Genes: MIS1

34. formate-tetrahydrofolate ligase (reversible) (No1)
   10-formyl-THF [mitochondrion] + ADP [mitochondrion] + phosphate [mitochondrion] + 3.2015e-07 prot_P09440 [cytoplasm] → ATP [mitochondrion] + formate [mitochondrion] + THF [mitochondrion]
   Genes: MIS1

35. glycine cleavage system (No1)
   L-glycine [mitochondrion] + NAD [mitochondrion] + THF [mitochondrion] + 1.6898e-07 prot_P09624 [cytoplasm] + 1.6898e-07 prot_P39726 [cytoplasm] + 1.6898e-07 prot_P48015 [cytoplasm] + 1.6898e-07 prot_P49095 [cytoplasm] → 5,10-methylenetetrahydrofolate [mitochondrion] + ammonium [mitochondrion] + CO2 [mitochondrion] + NADH [mitochondrion]
   Genes: GCV3 and GCV1 and LPD1 and GCV2

36. glycine hydroxymethyltransferase (reversible) (No1)
   5,10-methylenetetrahydrofolate [mitochondrion] + H2O [mitochondrion] + L-glycine [mitochondrion] + 1.7581e-05 prot_P37292 [cytoplasm] → L-serine [mitochondrion] + THF [mitochondrion]
   Genes: SHM1

37. glycine hydroxymethyltransferase (No1)
   L-serine [mitochondrion] + THF [mitochondrion] + 1.8519e-05 prot_P37292 [cytoplasm] → 5,10-methylenetetrahydrofolate [mitochondrion] + H2O [mitochondrion] + L-glycine [mitochondrion]
   Genes: SHM1

38. glycine-cleavage complex (lipoamide) (No1)
   H+ [mitochondrion] + L-glycine [mitochondrion] + lipoamide [mitochondrion] + 4.2801e-07 prot_P09624 [cytoplasm] + 4.2801e-07 prot_P39726 [cytoplasm] + 4.2801e-07 prot_P48015 [cytoplasm] + 4.2801e-07 prot_P49095 [cytoplasm] → CO2 [mitochondrion] + S(8)-aminomethyldihydrolipoamide [mitochondrion]
   Genes: GCV3 and GCV1 and LPD1 and GCV2

39. glycine-cleavage system (lipoamide) (No1)
   S(8)-aminomethyldihydrolipoamide [mitochondrion] + THF [mitochondrion] + 1.6898e-07 prot_P09624 [cytoplasm] + 1.6898e-07 prot_P39726 [cytoplasm] + 1.6898e-07 prot_P48015 [cytoplasm] + 1.6898e-07 prot_P49095 [cytoplasm] → 5,10-methylenetetrahydrofolate [mitochondrion] + ammonium [mitochondrion] + dihydrolipoamide [mitochondrion]
   Genes: GCV3 and GCV1 and LPD1 and GCV2

40. glycine-cleavage complex (lipoamide) (arm)
   dihydrolipoamide + NAD → pmet_r_0505  (mitochondrion)
   Genes: (GCV3 and GCV1 and LPD1 and GCV2) or (KGD2 and LPD1 and KGD1)

41. glycine-cleavage complex (lipoamide) (No1)
   3.0899e-07 prot_P09624 [cytoplasm] + 3.0899e-07 prot_P39726 [cytoplasm] + 3.0899e-07 prot_P48015 [cytoplasm] + 3.0899e-07 prot_P49095 [cytoplasm] + pmet_r_0505 [mitochondrion] → H+ [mitochondrion] + lipoamide [mitochondrion] + NADH [mitochondrion]
   Genes: GCV3 and GCV1 and LPD1 and GCV2

42. glycine-cleavage complex (lipoamide) (No2)
   9.992e-06 prot_P09624 [cytoplasm] + pmet_r_0505 [mitochondrion] + 9.992e-06 prot_P19262 [cytoplasm] + 9.992e-06 prot_P20967 [cytoplasm] → H+ [mitochondrion] + lipoamide [mitochondrion] + NADH [mitochondrion]
   Genes: KGD2 and LPD1 and KGD1

43. glycine-cleavage complex (lipoylprotein) (No1)
   L-glycine [mitochondrion] + lipoylprotein [mitochondrion] + 1.6898e-07 prot_P09624 [cytoplasm] + 1.6898e-07 prot_P39726 [cytoplasm] + 1.6898e-07 prot_P48015 [cytoplasm] + 1.6898e-07 prot_P49095 [cytoplasm] → CO2 [mitochondrion] + S(8)-aminomethyldihydrolipoylprotein [mitochondrion]
   Genes: GCV3 and GCV1 and LPD1 and GCV2

44. glycine-cleavage complex (lipoylprotein) (No1)
   H+ [mitochondrion] + S(8)-aminomethyldihydrolipoylprotein [mitochondrion] + THF [mitochondrion] + 1.6898e-07 prot_P09624 [cytoplasm] + 1.6898e-07 prot_P39726 [cytoplasm] + 1.6898e-07 prot_P48015 [cytoplasm] + 1.6898e-07 prot_P49095 [cytoplasm] → 5,10-methylenetetrahydrofolate [mitochondrion] + ammonium [mitochondrion] + dihydrolipoylprotein [mitochondrion]
   Genes: GCV3 and GCV1 and LPD1 and GCV2

45. glycine-cleavage complex (lipoylprotein) (No1)
   dihydrolipoylprotein [mitochondrion] + NAD [mitochondrion] + 1.6898e-07 prot_P09624 [cytoplasm] + 1.6898e-07 prot_P39726 [cytoplasm] + 1.6898e-07 prot_P48015 [cytoplasm] + 1.6898e-07 prot_P49095 [cytoplasm] → H+ [mitochondrion] + lipoylprotein [mitochondrion] + NADH [mitochondrion]
   Genes: GCV3 and GCV1 and LPD1 and GCV2

46. methenyltetrahydrifikate cyclohydrolase (reversible) (No1)
   10-formyl-THF [mitochondrion] + H+ [mitochondrion] + 3.2015e-07 prot_P09440 [cytoplasm] → 5,10-methenyl-THF [mitochondrion] + H2O [mitochondrion]
   Genes: MIS1

47. tetrahydrofolate aminomethyltransferase (No1)
   5,10-methenyl-THF [mitochondrion] + H2O [mitochondrion] + 1.6898e-07 prot_P09624 [cytoplasm] + 1.6898e-07 prot_P39726 [cytoplasm] + 1.6898e-07 prot_P48015 [cytoplasm] + 1.6898e-07 prot_P49095 [cytoplasm] → 5-formyltetrahydrofolic acid [mitochondrion] + H+ [mitochondrion]
   Genes: GCV3 and GCV1 and LPD1 and GCV2

48. methylenetetrahydrofolate dehydrogenase (NADP) (reversible) (No1)
   5,10-methenyl-THF [mitochondrion] + NADPH [mitochondrion] + 3.2015e-07 prot_P09440 [cytoplasm] → 5,10-methylenetetrahydrofolate [mitochondrion] + NADP(+) [mitochondrion]
   Genes: MIS1

Genes: MET13, MET12, FAU1, DFR1, ADE3, MIS1, ADE8, GCV3, GCV1, LPD1, GCV2, SHM2, SHM1, KGD2, KGD1, ADE16, ADE17, FMT1, MTD1, CDC21